Biotin biosynthesis in Spirosoma aureum

Class: Cofactor biosynthesis. Proteins placed by automatic annotation (unreviewed entries).

Sub-pathway: 7,8-diaminononanoate from 8-amino-7-oxononanoate (SAM route)
Step 1 of 1: adenosylmethionine--8-amino-7-oxononanoate transaminase (EC 2.6.1.62). Genes: bioA (G8759_03845, A0A6G9AH85)
  (8S)-8-amino-7-oxononanoate + S-adenosyl-L-methionine = S-adenosyl-4-methylsulfanyl-2-oxobutanoate + (7R,8S)-7,8-diammoniononanoate [RHEA:16861]

Sub-pathway: biotin from 7,8-diaminononanoate
Step 1 of 2: dethiobiotin synthase (EC 6.3.3.3). Genes: bioD (G8759_03850, A0A6G9AH87)
  (7R,8S)-7,8-diammoniononanoate + CO2 + ATP = (4R,5S)-dethiobiotin + ADP + phosphate + 3 H(+) [RHEA:15805]
  (7R,8S)-8-amino-7-(carboxyamino)nonanoate + ATP = (4R,5S)-dethiobiotin + ADP + phosphate + H(+) [RHEA:63684]
Step 2 of 2: biotin synthase (EC 2.8.1.6). Genes: bioB (G8759_23090, A0A6G9ASJ6)
  (4R,5S)-dethiobiotin + (sulfur carrier)-SH + 2 reduced [2Fe-2S]-[ferredoxin] + 2 S-adenosyl-L-methionine = (sulfur carrier)-H + biotin + 2 5'-deoxyadenosine + 2 L-methionine + 2 oxidized [2Fe-2S]-[ferredoxin] [RHEA:22060]
